MapMan bin: Redox homeostasis > thiol-based redox regulation > thioredoxin activities > atypical thioredoxin (ACHT)
Species: Arabidopsis thaliana
Database: MapMan bin assignment (MapMan store resource 532)
Identifier: 10.4.3.5
Parent bin: Redox homeostasis > thiol-based redox regulation > thioredoxin activities

Genes assigned to this bin (5):
- ACHT1 (atypical CYS HIS rich thioredoxin 1)
- ACHT2 (atypical CYS HIS rich thioredoxin 2)
- ACHT3 (atypical CYS HIS rich thioredoxin 3)
- ACHT4 (atypical CYS HIS rich thioredoxin 4)
- ACHT5 (atypical CYS HIS rich thioredoxin 5)
